Gut microbiome atlas model msp_1727: Cysteine and methionine metabolism
Organism: unclassified Alistipes (metagenomic species pangenome msp_1727)
16 reactions.
The model file names no subsystems; reactions are grouped by the subsystem or pathway that their identifiers have in BiGG, VMH, KEGG or MetaCyc, so a group may be only a fragment of its pathway.

1. S-Adenosyl-L-homocysteine hydrolase (rxn00141), EC 3.3.1.1
   Adenosine + Homocysteine -> H2O + S-Adenosyl-homocysteine  (cytosol)

2. S-Adenosyl-L-homocysteine homocysteinylribohydrolase (rxn00143), EC 3.2.2.9
   H2O + S-Adenosyl-homocysteine <-> Adenine + S-Ribosylhomocysteine  (cytosol)

3. serine O-acetyltransferase (rxn00423), EC 2.3.1.30
   Acetyl-CoA + L-Serine -> CoA + O-Acetyl-L-serine  (cytosol)

4. L-Serine hydro-lyase (deaminating) (rxn00426), EC 4.3.1.17
   L-Serine <-> H2O + Dehydroalanine  (cytosol)

5. L-Cysteine L-homocysteine-lyase (deaminating) (rxn00566), EC 4.1.99.1, 4.4.1.1, 4.4.1.8
   H2O + L-Cysteine -> NH3 + Pyruvate + H2S  (cytosol)

6. L-Cystine Lysteine-lyase (deaminating) (rxn01735), EC 4.4.1.1, 4.4.1.8
   H2O + L-Cystine <-> NH3 + Pyruvate + Thiocysteine  (cytosol)

7. L-Cysteine:oxygen oxidoreductase (rxn00645), EC 1.13.11.20
   O2 + L-Cysteine -> H+ + 3-Sulfinoalanine  (cytosol)

8. 5-Methyltetrahydrofolate:L-homocysteine S-methyltransferase (rxn00693), EC 2.1.1.13, 2.1.1.14
   5-Methyltetrahydrofolate + Homocysteine -> L-Methionine + Tetrahydrofolate  (cytosol)

9. ATP:L-methione S-adenosyltransferase (rxn00126), EC 2.5.1.6
   H2O + ATP + L-Methionine <-> Phosphate + PPi + S-Adenosyl-L-methionine  (cytosol)

10. Acetyl-CoA:L-homoserine O-acetyltransferase (rxn01303), EC 2.3.1.31
   Acetyl-CoA + L-Homoserine -> CoA + O-Acetyl-L-homoserine  (cytosol)

11. O3-Acetyl-L-serine acetate-lyase (adding hydrogen sulfide) (rxn02246), EC 2.5.1.47, 2.5.1.48
   Acetate + S-sulfocysteine -> H2S2O3 + O-Acetyl-L-serine  (cytosol)

12. 5-Methyltetrahydropteroyltri-L-glutamate:L-homocysteine (rxn03052), EC 2.1.1.14
   5-Methyltetrahydropteroyltri-L-glutamate + Homocysteine -> L-Methionine + Tetrahydropteroyltri-L-glutamate  (cytosol)

13. L-cysteate bisulfite-lyase (deaminating) (rxn07450), EC 4.4.1.25
   H2O + L-Cysteate -> NH3 + Pyruvate + Sulfite  (cytosol)

14. L-Cysteine:2-oxoglutarate aminotransferase (rxn00647), EC 2.6.1.3, 2.6.1.1
   2-Oxoglutarate + L-Cysteine <-> L-Glutamate + Mercaptopyruvate  (cytosol)

15. L-Cysteate:2-oxoglutarate aminotransferase (rxn01757), EC 2.6.1.1
   2-Oxoglutarate + L-Cysteate <-> L-Glutamate + 3-Sulfopyruvate  (cytosol)

16. 3-Sulfino-L-alanine:2-oxoglutarate aminotransferase (rxn01906), EC 2.6.1.1
   L-Glutamate + 3-Sulfinopyruvate -> 2-Oxoglutarate + 3-Sulfinoalanine  (cytosol)